Glycine biosynthesis in Faecalibacterium hattorii

Class: Amino-acid biosynthesis. Proteins placed by automatic annotation (unreviewed entries).

Sub-pathway: glycine from L-serine
Step 1 of 1: glycine hydroxymethyltransferase (EC 2.1.2.1). Genes: glyA (C4N23_10130, A0A329U908)
  (6R)-5,10-methylene-5,6,7,8-tetrahydrofolate + glycine + H2O = (6S)-5,6,7,8-tetrahydrofolate + L-serine [RHEA:15481]
